1,4-dihydroxy-2-naphthoate biosynthesis in Alloacidobacterium dinghuense

Class: Quinol/quinone metabolism. Proteins placed by automatic annotation (unreviewed entries).

Other members. Genes: menC (H7849_13630, A0A7G8BCF9)
